Organism: Gemella haemolysans NCTC10459, genome GCF_900638055.1 (Bacilli); 5 of 12 orthologous groups of one pathway present.

- MenF, Isochorismate synthase (COG1169; EC 5.4.4.2): EL214_RS02650 (WP_003144693.1, 442 aa)
  chorismate = isochorismate
- MenH, 2-succinyl-6-hydroxy-2,4-cyclohexadiene-1-carboxylate synthase (COG0596; EC 4.2.99.20): EL214_RS00765 (WP_003144535.1, 320 aa), EL214_RS02900 (WP_003144710.1, 243 aa), EL214_RS05040 (WP_003144955.1, 278 aa), EL214_RS06800 (WP_004392819.1, 254 aa)
  5-enolpyruvoyl-6-hydroxy-2-succinyl-cyclohex-3-ene-1-carboxylate = (1R,6R)-6-hydroxy-2-succinyl-cyclohexa-2,4-diene-1-carboxylate + pyruvate
- FadM, 1,4-dihydroxy-2-naphthoyl-CoA hydrolase (COG0824; EC 3.1.2.28): EL214_RS03995 (WP_003144930.1, 143 aa)
  1,4-dihydroxy-2-naphthoyl-CoA + H2O = 1,4-dihydroxy-2-naphthoate + CoA + H(+)
- MenA, 1,4-dihydroxy-2-naphthoate polyprenyltransferase (COG1575; EC 2.5.1.74): EL214_RS01590 (WP_004263448.1, 300 aa)
  an all-trans-polyprenyl diphosphate + 1,4-dihydroxy-2-naphthoate + H(+) = a 2-demethylmenaquinol + CO2 + diphosphate
- MtnN, Futalosine hydrolase (COG0775; EC 3.2.2.26): EL214_RS07050 (WP_004392785.1, 227 aa)
  futalosine + H2O = dehypoxanthine futalosine + hypoxanthine
Not found in this genome: MenD (COG1165), MenC (COG1441), MenE/FadK (COG0318), MenB (COG0447), MqnA (COG1427), Add (COG1816), MqnD (COG2107)

Pathway or system: Menaquinone biosynthesis.
